Clusters of the STRING functional association network
Organism: Corynebacterium matruchotii ATCC 14266

Pyruvate dehydrogenase complex, and Pyridine nucleotide-disulphide oxidoreductase, class I: sucA, prs, lpdA, EFM50176.1, sucB, aceE
Fatty acid biosynthetic process, and Biotin-binding site: EFM47813.1, EFM48025.1, EFM49981.1, EFM50083.1, EFM49887.1, maoC, EFM50257.1, EFM49730.1, EFM49786.1, EFM50216.1, EFM48556.1, acpS, maoC-2, EFM49698.1, EFM49430.1, EFM49360.1
Fatty acid biosynthetic process, and Malonate decarboxylase gamma subunit (MdcE): EFM47813.1, EFM48025.1, EFM49981.1, EFM49887.1, maoC, EFM48556.1, acpS, maoC-2, EFM49698.1, EFM49430.1, EFM49360.1
Thiolase-like, and Protein phosphopantetheinylation: maoC, EFM48556.1, acpS, maoC-2, EFM49698.1, EFM49430.1
Ligase activity, forming carbon-carbon bonds, and Biotin-binding site: EFM50083.1, EFM50257.1, EFM49730.1, EFM49786.1, EFM50216.1
Valine, leucine and isoleucine biosynthesis: leuD, leuC, leuB, ilvC, ilvN, ilvB, ilvD, EFM50088.1, leuA, ilvE, ldh, EFM49301.1
C5-Branched dibasic acid metabolism, and HMGL-like: leuD, leuC, leuB, ilvC, ilvN, ilvB, leuA
Methylmalonyl-CoA mutase, and SNARE associated Golgi protein: mce, EFM49114.1, EFM48991.1, EFM48940.1, EFM49053.1
LUD domain, and Cysteine-rich domain: EFM47873.1, EFM47928.1, EFM48137.1, EFM48206.1, EFM50153.1
Long-chain fatty acid metabolic process, and acyl-CoA hydrolase activity: EFM48091.1, EFM49867.1, EFM50286.1, EFM49128.1, EFM48806.1
Alpha-amino acid biosynthetic process, and Cysteine and methionine metabolism: EFM48283.1, tyrS, EFM48004.1, argH, argG, argR, argF, argD, argB, argJ, argC, pheS, serA, EFM47988.1, thrB, EFM47864.1, lysA, dapE, EFM47744.1, EFM47973.1, EFM47762.1, dapD, dapC, EFM47887.1, EFM50086.1, asd, EFM49956.1, EFM50144.1, metX, EFM50136.1, EFM50193.1, ahcY, aspA, metH, EFM49163.1, dapF, dapA, dapB, ilvA, EFM49007.1, metF, asnB, pepA, thrC, EFM48741.1, pepN, metC, serB, pepN-2, EFM49278.1, EFM49719.1, cysS, EFM49407.1, cysE, cysK
Lysine biosynthesis, and Arginine metabolic process: EFM48283.1, tyrS, EFM48004.1, argH, argG, argR, argF, argD, argB, argJ, argC, pheS, lysA, dapE, EFM47744.1, EFM47973.1, EFM47762.1, dapD, dapC, EFM50086.1, asd, aspA, dapF, dapA, dapB, EFM49007.1, asnB, EFM49407.1
Lysine metabolic process, and Amino acid permease: lysA, dapE, EFM47744.1, EFM47973.1, EFM47762.1, dapD, dapC, EFM50086.1, asd, dapF, dapA, dapB
Lysine biosynthesis: lysA, EFM50086.1, asd, dapF, dapA, dapB
Arginine biosynthesis, and phenylalanyl-tRNA aminoacylation: tyrS, EFM48004.1, argH, argG, argR, argF, argD, argB, argJ, argC, pheS
Arginine biosynthesis: argR, argF, argD, argB, argJ, argC
Cysteine and methionine metabolism, and Aminopeptidase: serA, EFM47988.1, thrB, EFM47864.1, EFM47887.1, EFM49956.1, EFM50144.1, metX, EFM50136.1, EFM50193.1, ahcY, metH, EFM49163.1, ilvA, metF, pepA, thrC, EFM48741.1, pepN, metC, serB, pepN-2, EFM49278.1, EFM49719.1, cysS, cysE, cysK
Cysteine and methionine metabolism, and Haloacid dehalogenase-like hydrolase: serA, EFM47988.1, thrB, EFM47864.1, EFM47887.1, EFM49956.1, EFM50144.1, metX, ahcY, metH, EFM49163.1, ilvA, metF, thrC, EFM48741.1, metC, serB, EFM49278.1, cysS, cysE, cysK
Sulfur amino acid biosynthetic process, and Ammonia-lyase activity: EFM47988.1, thrB, EFM47864.1, EFM50144.1, metX, metH, EFM49163.1, ilvA, metF, thrC, EFM48741.1, metC, serB, cysS, cysE, cysK
Mixed, incl. Isoleucine biosynthesis, and GHMP kinases C terminal: thrB, EFM47864.1, EFM49163.1, ilvA, thrC, serB
Methionine metabolic process: EFM47988.1, EFM50144.1, metX, metH, metF, EFM48741.1, metC
Aminopeptidase, and Transsulfuration: EFM50136.1, EFM50193.1, pepA, pepN, pepN-2, EFM49719.1
Mixed, incl. Aldo-keto reductase, and NAD metabolic process: EFM48068.1, EFM47803.1, EFM48029.1, EFM49838.1, EFM49785.1, EFM48875.1, EFM49191.1, EFM48655.1, EFM48779.1, EFM48535.1, EFM48876.1, EFM48630.1, EFM48735.1, EFM48839.1, EFM48610.1
Mixed, incl. Aldo-keto reductase, and Vicinal oxygen chelate (VOC) domain: EFM48068.1, EFM48029.1, EFM48876.1, EFM48630.1, EFM48735.1, EFM48839.1, EFM48610.1
Mixed, incl. NAD metabolic process, and AhpD-like: EFM47803.1, EFM48875.1, EFM49191.1, EFM48655.1, EFM48779.1, EFM48535.1
Histidine metabolism: hutI, hutU, hutH, EFM49127.1, hutG
Mixed, incl. Pentose phosphate pathway, and Phosphotransferase system (PTS): EFM48270.1, bglH, EFM48339.1, EFM48101.1, pfkA, EFM47899.1, glpX, eno, gap, EFM47878.1, pgi, EFM49885.1, EFM50262.1, EFM49780.1, gpmA, EFM50002.1, EFM49978.1, EFM50118.1, treC, EFM49898.1, EFM49961.1, EFM50049.1, manB, EFM50327.1, manA, gnd, tkt, tal, zwf, pgl, tpiA, pgk, gap-2, rpe, ppgK, EFM48923.1, ptsP, EFM48583.1, pfkB, EFM48457.1, EFM49227.1, pyk, EFM48738.1, EFM48470.1, ptbA, EFM49633.1, fbaA, EFM49332.1, EFM49645.1
Mixed, incl. Pentose phosphate pathway, and Phosphotransferase system (PTS): bglH, EFM48339.1, EFM48101.1, pfkA, EFM47899.1, glpX, eno, gap, pgi, EFM49885.1, gpmA, EFM50002.1, EFM49978.1, treC, EFM49898.1, gnd, tkt, tal, zwf, pgl, tpiA, pgk, gap-2, rpe, ppgK, EFM48923.1, ptsP, EFM48583.1, pfkB, EFM48457.1, EFM49227.1, pyk, EFM48738.1, EFM48470.1, ptbA, EFM49633.1, fbaA, EFM49332.1, EFM49645.1
Phosphotransferase system (PTS), and ROK family: bglH, EFM48339.1, EFM48101.1, EFM47899.1, EFM49885.1, EFM50002.1, EFM49978.1, treC, EFM49898.1, ppgK, EFM48923.1, ptsP, EFM48583.1, pfkB, EFM48457.1, EFM49227.1, ptbA, EFM49633.1, EFM49332.1, EFM49645.1
Mixed, incl. Phosphotransferase system, sugar-specific permease EIIA type 1, and ROK family: bglH, EFM48339.1, EFM48101.1, EFM47899.1, EFM49885.1, EFM50002.1, EFM49978.1, treC, EFM49898.1, ppgK, ptbA, EFM49633.1, EFM49332.1, EFM49645.1
Phosphotransferase system, sugar-specific permease EIIA type 1: EFM48101.1, EFM49978.1, EFM49898.1, ptbA, EFM49633.1, EFM49645.1
Phosphotransferase system (PTS): ptsP, EFM48583.1, pfkB, EFM48457.1, EFM49227.1
Glycolysis, and NADPH regeneration: pfkA, glpX, eno, gap, pgi, gpmA, tkt, tal, zwf, pgl, tpiA, pgk, gap-2, pyk, EFM48738.1, fbaA
Glycolysis, and NADPH regeneration: pfkA, eno, pgi, gpmA, tkt, tal, tpiA, pgk, gap-2, pyk, fbaA
Glycolysis, and Pentose shunt: pfkA, eno, pgi, tkt, tal, pyk
Glucose metabolic process, and ROK family: glpX, gap, zwf, pgl, EFM48738.1
Fructose and mannose metabolism: EFM50118.1, EFM49961.1, manB, EFM50327.1, manA
Starch and sucrose metabolism: EFM48385.1, glgE, glgB, glgC, glgA, lysI, EFM48132.1, pulA, EFM49734.1, glgP, glgX, malQ, EFM48417.1, pgm, otsA, EFM49345.1, EFM49694.1
Glucan metabolic process, and Starch and sucrose metabolism: glgE, glgB, glgC, glgA, EFM48132.1, pulA, EFM49734.1, glgP, glgX, malQ, EFM48417.1, pgm
Nucleotidyl transferase domain, and Alpha-D-phosphohexomutase, C-terminal: glgC, glgA, EFM48132.1, glgP, pgm
